AGORA2 Bacteroides faecis ERR1022362: Arginine and proline metabolism
Organism: Bacteroides faecis ERR1022362
19 reactions and 17 genes.

1. 5-deoxyadenosine nuclosidase
   5-Deoxyadenosine + H2O -> 5-deoxyribose + Adenine  (cytosol)

2. acetylglutamate kinase, EC 2.7.2.8
   N-acetyl-L-glutamate(2-) + ATP -> N-acetyl-L-gamma-glutamyl phosphate(3-) + ADP  (cytosol)
   Genes: ERR1022362.contigs.RAST.CDS.2078

3. N-acetylornithine carbamoyltransferase, EC 2.1.3.9
   N(2)-acetyl-L-ornithine + Carbamoyl phosphate -> N-Acetyl-L-citrulline + phosphate  (cytosol)
   Genes: ERR1022362.contigs.RAST.CDS.2628

4. acetylornithine transaminase, EC 2.6.1.11
   N(2)-acetyl-L-ornithine + 2-Oxoglutarate <-> 2-acetamido-5-oxopentanoate + L-glutamate  (cytosol)
   Genes: ERR1022362.contigs.RAST.CDS.2563

5. glutamate 5-kinase, EC 2.7.2.11
   ATP + L-glutamate -> ADP + L-Glutamate 5-phosphate  (cytosol)
   Genes: ERR1022362.contigs.RAST.CDS.2626

6. Glutamate-5-semialdehyde dehydrogenase, reversible, EC 1.2.1.41
   L-Glutamate 5-phosphate + H+ + NADPH <-> L-Glutamate 5-semialdehyde + NADP+ + phosphate  (cytosol)
   Genes: ERR1022362.contigs.RAST.CDS.2627

7. amidase, EC 3.5.1.4
   4-Guanidinobutanamide + H2O -> 4-Guanidinobutanoate + Ammonium  (cytosol)
   Genes: ERR1022362.contigs.RAST.CDS.5211

8. amidase, EC 3.5.1.4
   H2O + 2-Phenylacetamide -> Ammonium + phenylacetate  (cytosol)
   Genes: ERR1022362.contigs.RAST.CDS.5211

9. amidase, EC 3.5.1.4
   Acetamide + H2O -> Acetate + Ammonium  (cytosol)
   Genes: ERR1022362.contigs.RAST.CDS.5211

10. amidase, EC 3.5.1.4
   Acrylamide + H2O -> acrylate + Ammonium  (cytosol)
   Genes: ERR1022362.contigs.RAST.CDS.5211

11. arginine decarboxylase, EC 4.1.1.19
   L-arginine + H+ -> agmatinium(2+) + CO2  (cytosol)
   Genes: ERR1022362.contigs.RAST.CDS.2079

12. Agmantine deiminase, EC 3.5.3.12
   agmatinium(2+) + H2O -> N-Carbamoylputrescine + Ammonium  (cytosol)
   Genes: ERR1022362.contigs.RAST.CDS.5212

13. L-Erythro-4-Hydroxyglutamate:2-Oxoglutarate Aminotransferase, EC 2.6.1.1
   2-Oxoglutarate + erythro-4-hydroxy-L-glutamate(1-) -> 4-hydroxy-2-oxoglutarate(2-) + L-glutamate  (cytosol)
   Genes: ERR1022362.contigs.RAST.CDS.3991 or ERR1022362.contigs.RAST.CDS.2098 or ERR1022362.contigs.RAST.CDS.148 or ERR1022362.contigs.RAST.CDS.4536 or ERR1022362.contigs.RAST.CDS.3590

14. 2-dehydro-3-deoxy-phosphogluconate aldolase, EC 4.1.2.14
   4-hydroxy-2-oxoglutarate(2-) <-> glyoxylate + Pyruvate  (cytosol)
   Genes: ERR1022362.contigs.RAST.CDS.2755 and ERR1022362.contigs.RAST.CDS.2755

15. methylthioadenosine nucleosidase, EC 3.2.2.16
   5-Methylthioadenosine + H2O -> 5-Methylthio-D-ribose + Adenine  (cytosol)
   Genes: ERR1022362.contigs.RAST.CDS.2277 and ERR1022362.contigs.RAST.CDS.2277

16. L-ProlineNADP+ 5-oxidoreductase, EC 1.5.1.2
   NADP+ + L-proline <-> 1-Pyrroline-5-carboxylate + 2 H+ + NADPH  (cytosol)
   Genes: ERR1022362.contigs.RAST.CDS.2564

17. L-ProlineNAD+ 5-Oxidoreductase, EC 1.5.1.2, 1.5.99.8
   NAD+ + L-proline -> 1-Pyrroline-5-carboxylate + 2 H+ + NADH  (cytosol)
   Genes: ERR1022362.contigs.RAST.CDS.2564

18. Proline Dehydrogenase, EC 1.5.-.-, 1.5.99.8
   FAD + L-proline -> 1-Pyrroline-5-carboxylate + FADH2 + H+  (cytosol)
   Genes: ERR1022362.contigs.RAST.CDS.3200

19. Proline dehydrogenase (trans-4-Hydroxy-L-proline), EC 1.5.99.8
   trans-4-hydroxy-L-proline + FAD <-> L-1-Pyrroline-3-hydroxy-5-carboxylate + FADH2 + H+  (cytosol)
   Genes: ERR1022362.contigs.RAST.CDS.3200

Genes: ERR1022362.contigs.RAST.CDS.2078, ERR1022362.contigs.RAST.CDS.2628, ERR1022362.contigs.RAST.CDS.2563, ERR1022362.contigs.RAST.CDS.5212, ERR1022362.contigs.RAST.CDS.5211, ERR1022362.contigs.RAST.CDS.2079, ERR1022362.contigs.RAST.CDS.2755, ERR1022362.contigs.RAST.CDS.3991, ERR1022362.contigs.RAST.CDS.2098, ERR1022362.contigs.RAST.CDS.148, ERR1022362.contigs.RAST.CDS.4536, ERR1022362.contigs.RAST.CDS.3590, ERR1022362.contigs.RAST.CDS.2627, ERR1022362.contigs.RAST.CDS.2626, ERR1022362.contigs.RAST.CDS.2277, ERR1022362.contigs.RAST.CDS.2564, ERR1022362.contigs.RAST.CDS.3200